Organism: Dioscorea dumetorum
Source: MapMan bin assignment (PLAZA 5.0)

Galactose oxidase (1):
DDU637G0104

O-acetyltransferase (3):
DDU457G0007, DDU486G0042, DDU272G0266

Beta-galactosidase (10):
DDU215G0013, DDU274G0076, DDU293G0004, DDU314G0491, DDU315G0019, DDU407G0576, DDU469G0120, DDU521G0409, DDU550G0335, DDU707G0019

Alpha-L-arabinofuranosidase activities (16):
DDU049G0542 DDU059G0375 DDU479G0052 DDU049G0079 DDU256G0092 DDU196G0012 DDU376G0020 DDU750G0013 DDU914G0262 DDU766G0005 DDU033G0008 DDU272G0349 DDU565G0063 DDU876G0011 DDU198G0004 DDU526G0105

Glycosyltransferase (5):
DDU228G0013, DDU245G0015, DDU246G0009, DDU314G0343, DDU613G0321

MapMan bin: Cell wall organisation > pectin > rhamnogalacturonan I > modification and degradation
Identifier: 21.3.2.2
Parent bin: Cell wall organisation > pectin > rhamnogalacturonan I
Child terms with annotated genes: Cell wall organisation > pectin > rhamnogalacturonan I > modification and degradation > rhamnogalacturonan-I galactose oxidase (RUBY) (1); Cell wall organisation > pectin > rhamnogalacturonan I > modification and degradation > rhamnogalacturonan-I O-acetyltransferase (TBL) (3); Cell wall organisation > pectin > rhamnogalacturonan I > modification and degradation > beta-galactosidase (BGAL) (10); Cell wall organisation > pectin > rhamnogalacturonan I > modification and degradation > alpha-L-arabinofuranosidase activities (16); Cell wall organisation > pectin > rhamnogalacturonan I > modification and degradation > glycosyltransferase (MUCI70) (5)
